IMP biosynthesis via de novo pathway in Chlorobium limicola

Class: Purine metabolism. Proteins placed by automatic annotation (unreviewed entries).

Sub-pathway: N(1)-(5-phospho-D-ribosyl)glycinamide from 5-phospho-alpha-D-ribose 1-diphosphate
Step 1 of 2: amidophosphoribosyltransferase (EC 2.4.2.14). Genes: purF (ASB62_01010, A0A101JTW3)
  5-phospho-beta-D-ribosylamine + L-glutamate + diphosphate = 5-phospho-alpha-D-ribose 1-diphosphate + L-glutamine + H2O [RHEA:14905]

Sub-pathway: N(2)-formyl-N(1)-(5-phospho-D-ribosyl)glycinamide from N(1)-(5-phospho-D-ribosyl)glycinamide (formate route)
Step 1 of 1: phosphoribosylglycinamide formyltransferase 2 (EC 6.3.1.21). Genes: purT (ASB62_08765, A0A101J5C3)
  N(1)-(5-phospho-beta-D-ribosyl)glycinamide + formate + ATP = N(2)-formyl-N(1)-(5-phospho-beta-D-ribosyl)glycinamide + ADP + phosphate + H(+) [RHEA:24829]

Sub-pathway: 5-amino-1-(5-phospho-D-ribosyl)imidazole from N(2)-formyl-N(1)-(5-phospho-D-ribosyl)glycinamide
Step 1 of 2: phosphoribosylformylglycinamidine synthase (EC 6.3.5.3). Genes: purS (ASB62_10090, A0A101J4S1), purL (ASB62_09560, A0A117MJ65)
  N(2)-formyl-N(1)-(5-phospho-beta-D-ribosyl)glycinamide + L-glutamine + ATP + H2O = 2-formamido-N(1)-(5-O-phospho-beta-D-ribosyl)acetamidine + L-glutamate + ADP + phosphate + H(+) [RHEA:17129]
Step 1 of 2: phosphoribosylformylglycinamidine synthase (EC 6.3.5.3); glutaminase (EC 3.5.1.2). Genes: purQ (ASB62_02750, A0A101JRD1)
  N(2)-formyl-N(1)-(5-phospho-beta-D-ribosyl)glycinamide + L-glutamine + ATP + H2O = 2-formamido-N(1)-(5-O-phospho-beta-D-ribosyl)acetamidine + L-glutamate + ADP + phosphate + H(+) [RHEA:17129]
  L-glutamine + H2O = L-glutamate + NH4(+) [RHEA:15889]
Step 2 of 2: phosphoribosylformylglycinamidine cyclo-ligase (EC 6.3.3.1). Genes: purM (ASB62_00455, A0A101JUE5)
  2-formamido-N(1)-(5-O-phospho-beta-D-ribosyl)acetamidine + ATP = 5-amino-1-(5-phospho-beta-D-ribosyl)imidazole + ADP + phosphate + H(+) [RHEA:23032]

Sub-pathway: 5-amino-1-(5-phospho-D-ribosyl)imidazole-4-carboxylate from 5-amino-1-(5-phospho-D-ribosyl)imidazole (N5-CAIR route)
Step 2 of 2: 5-(carboxyamino)imidazole ribonucleotide mutase (EC 5.4.99.18). Genes: purE (ASB62_01945, A0A101JSI2)
  5-carboxyamino-1-(5-phospho-D-ribosyl)imidazole + H(+) = 5-amino-1-(5-phospho-D-ribosyl)imidazole-4-carboxylate [RHEA:13193]

Sub-pathway: 5-amino-1-(5-phospho-D-ribosyl)imidazole-4-carboxamide from 5-amino-1-(5-phospho-D-ribosyl)imidazole-4-carboxylate
Step 1 of 2: phosphoribosylaminoimidazolesuccinocarboxamide synthase (EC 6.3.2.6). Genes: purC (ASB62_03995, A0A117MQP5)
  5-amino-1-(5-phospho-D-ribosyl)imidazole-4-carboxylate + L-aspartate + ATP = (2S)-2-[5-amino-1-(5-phospho-beta-D-ribosyl)imidazole-4-carboxamido]succinate + ADP + phosphate + 2 H(+) [RHEA:22628]
Step 2 of 2: adenylosuccinate lyase (EC 4.3.2.2). Genes: ASB62_02600 (A0A117MRD3)
  (2S)-2-[5-amino-1-(5-phospho-beta-D-ribosyl)imidazole-4-carboxamido]succinate = 5-amino-1-(5-phospho-beta-D-ribosyl)imidazole-4-carboxamide + fumarate [RHEA:23920]
  N(6)-(1,2-dicarboxyethyl)-AMP = fumarate + AMP [RHEA:16853]

Sub-pathway: formate from 10-formyl-5,6,7,8-tetrahydrofolate
Step 1 of 1: formyltetrahydrofolate deformylase (EC 3.5.1.10). Genes: purU (ASB62_00165, A0A117MSF6)
  (6R)-10-formyltetrahydrofolate + H2O = (6S)-5,6,7,8-tetrahydrofolate + formate + H(+) [RHEA:19833]

Not placed at a step:
Other members. Genes: purH (ASB62_03110, A0A101JRW1)
